Organism: Dictyostelium discoideum

Inferred computationally, by protein orthology, from the curated human pathway; names of forms and residue numbers follow that pathway's proteins.

Steps:

1. MAOA:FAD deaminates DA to DOPAC
Equation: O2 + H2O + DA => DOPAC + NH3 + H2O2
Compartment: cytosol
Catalysed by: MAOA:FAD [mitochondrial outer membrane], primary methylamine oxidase activity (EC 1.4.3.21)
Where:
  DA = dopaminium(1+)
  DOPAC = (3,4-dihydroxyphenyl)acetate
  MAOA:FAD = complex of Homologues of MAOA, FAD(3-)
  Homologues of MAOA = any of MAOA, MAOA (maoD), maoB-1, maoC-1
References, PMID: 6408492

Members (4): maoA, maoB-1, maoC-1, maoD

These steps make up the pathway: Enzymatic degradation of Dopamine by monoamine oxidase
Reactome R-DDI-379398; GO: dopamine catabolic process (GO:0042420)

Parent pathway: Clearance of dopamine